Glycogen biosynthesis in Adhaeribacter soli

Class: Glycan biosynthesis. Proteins placed by automatic annotation (unreviewed entries).

Other members. Genes: glgB (F0P94_03435, A0A5N1JBA3)
